Organism: Chimaeribacter arupi. Proteins placed by automatic annotation (unreviewed entries).

Sub-pathway: L-glutamate 5-semialdehyde from L-glutamate
Step 1 of 2: glutamate 5-kinase (EC 2.7.2.11). Genes: proB (CYR34_18795, A0A2N5EIM0)
  L-glutamate + ATP = L-glutamyl 5-phosphate + ADP [RHEA:14877]
Step 2 of 2: glutamate-5-semialdehyde dehydrogenase (EC 1.2.1.41). Genes: proA (CYR34_18790, A0A2N5EIL4)
  L-glutamate 5-semialdehyde + phosphate + NADP(+) = L-glutamyl 5-phosphate + NADPH + H(+) [RHEA:19541]

Sub-pathway: L-proline from L-glutamate 5-semialdehyde
Step 1 of 1: pyrroline-5-carboxylate reductase (EC 1.5.1.2). Genes: proC (CYR34_16965, A0A2N5EJN5)
  L-proline + NAD(+) = (S)-1-pyrroline-5-carboxylate + NADH + 2 H(+) [RHEA:14105]
  L-proline + NADP(+) = (S)-1-pyrroline-5-carboxylate + NADPH + 2 H(+) [RHEA:14109]

Pathway: L-proline biosynthesis (amino-acid biosynthesis) in Chimaeribacter arupi.
